Pentose phosphate pathway in Porcisia hertigi

Class: Carbohydrate degradation. Proteins placed by automatic annotation (unreviewed entries).

Sub-pathway: D-glyceraldehyde 3-phosphate and beta-D-fructose 6-phosphate from D-ribose 5-phosphate and D-xylulose 5-phosphate (non-oxidative stage)
Step 2 of 3: transaldolase (EC 2.2.1.2). Genes: JKF63_05282 (A0A836IB49)
  D-sedoheptulose 7-phosphate + D-glyceraldehyde 3-phosphate = D-erythrose 4-phosphate + beta-D-fructose 6-phosphate [RHEA:17053]

Sub-pathway: D-ribulose 5-phosphate from D-glucose 6-phosphate (oxidative stage)
Step 1 of 3: glucose-6-phosphate dehydrogenase (NADP(+)) (EC 1.1.1.49); glucose-6-phosphate dehydrogenase [NAD(P)(+)] (EC 1.1.1.363). Genes: JKF63_01608 (A0A836L089)
  D-glucose 6-phosphate + NADP(+) = 6-phospho-D-glucono-1,5-lactone + NADPH + H(+) [RHEA:15841]
Step 2 of 3: 6-phosphogluconolactonase (EC 3.1.1.31). Genes: JKF63_04328 (A0A836HZY6)
  6-phospho-D-glucono-1,5-lactone + H2O = 6-phospho-D-gluconate + H(+) [RHEA:12556]
Step 3 of 3: phosphogluconate dehydrogenase (NADP(+)-dependent, decarboxylating) (EC 1.1.1.44). Genes: JKF63_01335 (A0A836L383)
  6-phospho-D-gluconate + NADP(+) = D-ribulose 5-phosphate + CO2 + NADPH [RHEA:10116]
